A KEGG organism pathway
Organism: Thalassoglobus polymorphus (Prokaryotes > Bacteria > Planctomycetota > Thalassoglobus)
Genes are placed on KEGG's reference pathway by orthology. The organism may not use every step.

[Genes]
  pdg (Mal48_02750): Ultraviolet N-glycosylase/AP lyase [K10773; EC 3.2.2.-, 4.2.99.18]
  mutY (Mal48_24430): A/G-specific adenine glycosylase [K03575; EC 3.2.2.31]
  mutM (Mal48_16690): Formamidopyrimidine-DNA glycosylase [K10563; EC 3.2.2.23, 4.2.99.18]
  alkA (Mal48_05350): DNA-3-methyladenine glycosylase [K01247; EC 3.2.2.21]
  tag (Mal48_25420): DNA-3-methyladenine glycosylase 1 [K01246; EC 3.2.2.20]
  Mal48_42650: Uracil DNA glycosylase superfamily protein [K21929; EC 3.2.2.27]
  nfo (Mal48_08370): Endonuclease 4 [K01151; EC 3.1.21.2]
  polA (Mal48_13750): DNA polymerase I [K02335; EC 2.7.7.7]
  recJ (Mal48_41380): Single-stranded-DNA-specific exonuclease RecJ [K07462; EC 3.1.-.-]
  ligA (Mal48_40500): DNA ligase [K01972; EC 6.5.1.2]

The pathway described above: Base excision repair - Thalassoglobus polymorphus
KEGG pathway tpol03410
Class: Genetic Information Processing > Replication and repair
